One subsystem of Lelliottia_amnigena_S43_bc43_testmultiplegenomes (TheMEMOLab/SalmonMicrobialGenomeAtlas_SMGA), a genome-scale metabolic model of Lelliottia amnigena: 10 reactions and 24 genes.

- D-Galactonate -> 2-Dehydro-3-deoxy-D-galactonate + H2O in the cytosol. galactonate dehydratase (EC 4.2.1.140, 4.2.1.6), encoded by Lelliottia_amnigena_S43_bc43__testmultiplegenomes.RAST.CDS.5120.
- 2-Dehydro-3-deoxy-D-galactonate + ATP -> 2-Dehydro-3-deoxy-D-galactonate 6-phosphate + ADP + H+ in the cytosol. 2-dehydro-3-deoxygalactonokinase (EC 2.7.1.178, 2.7.1.58), encoded by Lelliottia_amnigena_S43_bc43__testmultiplegenomes.RAST.CDS.5118.
- 2-Dehydro-3-deoxy-D-galactonate 6-phosphate <-> Glyceraldehyde 3-phosphate + Pyruvate in the cytosol. 2-dehydro-3-deoxy-6-phosphogalactonate aldolase (EC 4.1.2.21, 4.1.2.55), encoded by Lelliottia_amnigena_S43_bc43__testmultiplegenomes.RAST.CDS.5119.
- D-Tagatose 1,6-biphosphate <-> Dihydroxyacetone phosphate + Glyceraldehyde 3-phosphate in the cytosol. Tagatose-bisphosphate aldolase (EC 4.1.2.40), encoded by (Lelliottia_amnigena_S43_bc43__testmultiplegenomes.RAST.CDS.3965 or Lelliottia_amnigena_S43_bc43__testmultiplegenomes.RAST.CDS.3966 or Lelliottia_amnigena_S43_bc43__testmultiplegenomes.RAST.CDS.3967) or Lelliottia_amnigena_S43_bc43__testmultiplegenomes.RAST.CDS.3976.
- H2O + Lactose -> D-Galactose + D-glucose in the cytosol. b-galactosidase (EC 3.2.1.108, 3.2.1.23), encoded by Lelliottia_amnigena_S43_bc43__testmultiplegenomes.RAST.CDS.6192 or Lelliottia_amnigena_S43_bc43__testmultiplegenomes.RAST.CDS.6193 or Lelliottia_amnigena_S43_bc43__testmultiplegenomes.RAST.CDS.6191.
- ATP + D-Galactose -> ADP + D-galactopyranose 1-phosphate + H+ in the cytosol. Galactokinase, encoded by Lelliottia_amnigena_S43_bc43__testmultiplegenomes.RAST.CDS.6664 or Lelliottia_amnigena_S43_bc43__testmultiplegenomes.RAST.CDS.6663 or Lelliottia_amnigena_S43_bc43__testmultiplegenomes.RAST.CDS.6665.
- D-galactopyranose 1-phosphate + H+ + UTP <-> Diphosphate + UDP-D-galactose(2-) in the cytosol. Galactose-1-Phosphate Uridylyltransferase (EC 2.7.7.10, 2.7.7.64), encoded by Lelliottia_amnigena_S43_bc43__testmultiplegenomes.RAST.CDS.6667 or Lelliottia_amnigena_S43_bc43__testmultiplegenomes.RAST.CDS.6666.
- UDPglucose <-> UDP-D-galactose(2-) in the cytosol. UDPglucose 4-Epimerase (EC 5.1.3.2), encoded by Lelliottia_amnigena_S43_bc43__testmultiplegenomes.RAST.CDS.8204 or Lelliottia_amnigena_S43_bc43__testmultiplegenomes.RAST.CDS.6669 or Lelliottia_amnigena_S43_bc43__testmultiplegenomes.RAST.CDS.6670 or Lelliottia_amnigena_S43_bc43__testmultiplegenomes.RAST.CDS.8205 or Lelliottia_amnigena_S43_bc43__testmultiplegenomes.RAST.CDS.6668.
- D-galactopyranose 1-phosphate + UDPglucose <-> D-Glucose 1-phosphate + UDP-D-galactose(2-) in the cytosol. UDPglucose-Hexose-1-Phosphate Uridylyltransferase (EC 2.7.7.12), encoded by Lelliottia_amnigena_S43_bc43__testmultiplegenomes.RAST.CDS.6667 or Lelliottia_amnigena_S43_bc43__testmultiplegenomes.RAST.CDS.6666.
- D-Glucose 1-phosphate + H+ + UTP <-> Diphosphate + UDPglucose in the cytosol. UTP-Glucose-1-Phosphate Uridylyltransferase, encoded by Lelliottia_amnigena_S43_bc43__testmultiplegenomes.RAST.CDS.2248 or Lelliottia_amnigena_S43_bc43__testmultiplegenomes.RAST.CDS.2247 or Lelliottia_amnigena_S43_bc43__testmultiplegenomes.RAST.CDS.1040 or Lelliottia_amnigena_S43_bc43__testmultiplegenomes.RAST.CDS.1039.

Subsystem: Galactose metabolism